Organism: Tarenaya hassleriana
Source: MapMan bin assignment (PLAZA 5.0)

Enzyme (1):
THA.LOC104803607

MapMan bin: RNA processing > pre-mRNA splicing > intron-lariat-RNA degrading
Identifier: 16.2.8
Parent bin: RNA processing > pre-mRNA splicing
Child terms with annotated genes: RNA processing > pre-mRNA splicing > intron-lariat-RNA degrading > intron-lariat-RNA degrading enzyme (DBR1) (1)
